Lipid metabolism > fatty acid metabolism > fatty acid degradation > alpha-oxidation > alpha dioxygenase
Manihot esculenta, MapMan bin assignment (MapMan store resource 540)

Identifier: 5.1.9.4.1
Parent bin: Lipid metabolism > fatty acid metabolism > fatty acid degradation > alpha-oxidation

Genes assigned to this bin (3):
- LOC110630830 (alpha-dioxygenase 2)
- LOC110601345 (alpha-dioxygenase 1)
- LOC110604715 (alpha-dioxygenase 1)
